Organism: Zea mays B97
Source: MaizeGDB_E2P2_B97 E2P2 pathway table (computationally predicted pathway/genome database)

Reaction steps:
1. formaldehyde + a tetrahydrofolate => a 5,10-methylenetetrahydrofolate + H2O (EC 2.1.2; spontaneous)
2. a 5,10-methylenetetrahydrofolate + NADP+ <=> a 5,10-methenyltetrahydrofolate + NADPH (EC 1.5.1.5)
   enzyme: methylenetetrahydrofolate dehydrogenase (NADP(+)), encoded by Zm00018ab100570, Zm00018ab216420, Zm00018ab371810
3. a 5,10-methenyltetrahydrofolate + H2O <=> an N10-formyltetrahydrofolate + H+ (EC 3.5.4.9)
   enzyme: methenyltetrahydrofolate cyclohydrolase, encoded by Zm00018ab100570, Zm00018ab216420, Zm00018ab371810
4. an N10-formyltetrahydrofolate + H2O => a tetrahydrofolate + formate + H+ (EC 3.5.1.10)
   enzyme: formyltetrahydrofolate deformylase, encoded by Zm00018ab423250

Genes (4): Zm00018ab100570, Zm00018ab216420, Zm00018ab371810, Zm00018ab423250

Pathway name: formaldehyde oxidation VII (THF pathway)

Identifier: PWY-7909
Pathway class: Formaldehyde Oxidation
Linked pathways: formate -> formate assimilation into 5,10-methylenetetrahydrofolate -> formate oxidation to CO2
Evidence in the reference record: computational
